Pathway: Fatty acid biosynthesis - Macadamia integrifolia (macadamia nut)
KEGG pathway ming00061
Organism: Macadamia integrifolia (macadamia nut) (Eukaryotes > Plants > Eudicots > Protea family)
The steps and any description are KEGG's general ones. This genome's genes are matched to them by orthology.
Class: Metabolism > Lipid metabolism

Fatty acid biosynthesis, elongation (module M00083, complete in this genome):
Step 1: Acetyl-[acyl-carrier protein] + Malonyl-[acyl-carrier protein] => Acetoacetyl-[acp]. Acetyl-[acyl-carrier protein] + Malonyl-[acyl-carrier protein] <=> Acetoacetyl-[acp] + CO2 + Acyl-carrier protein (R04355, EC 2.3.1.179). Catalysed by 3-oxoacyl-[acyl-carrier-protein] synthase II: 122058664, 122059485, 122059488, 122066752, 122081174, 122082019, 122083156, 122087973.
Step 2: Acetoacetyl-[acp] <=> (3R)-3-Hydroxybutanoyl-[acyl-carrier protein]. (3R)-3-Hydroxybutanoyl-[acyl-carrier protein] + NADP+ <=> Acetoacetyl-[acp] + NADPH + H+ (R04533, EC 1.1.1.100). Catalysed by 3-oxoacyl-[acyl-carrier protein] reductase: 122061346, 122061941, 122076268, 122087444.
Step 3: (3R)-3-Hydroxybutanoyl-[acyl-carrier protein] <=> But-2-enoyl-[acyl-carrier protein]. (3R)-3-Hydroxybutanoyl-[acyl-carrier protein] <=> But-2-enoyl-[acyl-carrier protein] + H2O (R04428, EC 4.2.1.59). Catalysed by 3-hydroxyacyl-[acyl-carrier-protein] dehydratase: 122073281.
Step 4: But-2-enoyl-[acyl-carrier protein] <=> Butyryl-[acp]. Butyryl-[acp] + NAD+ <=> But-2-enoyl-[acyl-carrier protein] + NADH + H+ (R04429, EC 1.3.1.9). Catalysed by enoyl-[acyl-carrier protein] reductase I: 122062129, 122088454. Alternatively: Butyryl-[acp] + NADP+ <=> But-2-enoyl-[acyl-carrier protein] + NADPH + H+ (R04430, EC 1.3.1.10, 1.3.1.-). Catalysed by enoyl-[acyl-carrier protein] reductase I: 122062129, 122088454; mitochondrial enoyl-[acyl-carrier protein] reductase / trans-2-enoyl-CoA reductase: 122085690.
Step 5: Butyryl-[acp] + Malonyl-[acyl-carrier protein] => 3-Oxohexanoyl-[acp]. Butyryl-[acp] + Malonyl-[acyl-carrier protein] <=> 3-Oxohexanoyl-[acp] + CO2 + Acyl-carrier protein (R04952, EC 2.3.1.179). Catalysed by 3-oxoacyl-[acyl-carrier-protein] synthase II: 122058664, 122059485, 122059488, 122066752, 122081174, 122082019, 122083156, 122087973.
Step 6: 3-Oxohexanoyl-[acp] <=> (3R)-3-Hydroxyhexanoyl-[acyl-carrier protein]. (3R)-3-Hydroxyhexanoyl-[acyl-carrier protein] + NADP+ <=> 3-Oxohexanoyl-[acp] + NADPH + H+ (R04953, EC 1.1.1.100). Catalysed by 3-oxoacyl-[acyl-carrier protein] reductase: 122061346, 122061941, 122076268, 122087444.
Step 7: (3R)-3-Hydroxyhexanoyl-[acyl-carrier protein] <=> trans-Hex-2-enoyl-[acp]. (3R)-3-Hydroxyhexanoyl-[acyl-carrier protein] <=> trans-Hex-2-enoyl-[acp] + H2O (R04954, EC 4.2.1.59). Catalysed by 3-hydroxyacyl-[acyl-carrier-protein] dehydratase: 122073281.
Step 8: trans-Hex-2-enoyl-[acp] <=> Hexanoyl-[acp]. Hexanoyl-[acp] + NAD+ <=> trans-Hex-2-enoyl-[acp] + NADH + H+ (R04955, EC 1.3.1.9). Catalysed by enoyl-[acyl-carrier protein] reductase I: 122062129, 122088454. Alternatively: Hexanoyl-[acp] + NADP+ <=> trans-Hex-2-enoyl-[acp] + NADPH + H+ (R04956, EC 1.3.1.10, 1.3.1.-). Catalysed by enoyl-[acyl-carrier protein] reductase I: 122062129, 122088454; mitochondrial enoyl-[acyl-carrier protein] reductase / trans-2-enoyl-CoA reductase: 122085690.
Step 9: Hexanoyl-[acp] + Malonyl-[acyl-carrier protein] => 3-Oxooctanoyl-[acp]. Hexanoyl-[acp] + Malonyl-[acyl-carrier protein] <=> 3-Oxooctanoyl-[acp] + CO2 + Acyl-carrier protein (R04957, EC 2.3.1.179). Catalysed by 3-oxoacyl-[acyl-carrier-protein] synthase II: 122058664, 122059485, 122059488, 122066752, 122081174, 122082019, 122083156, 122087973.
Step 10: 3-Oxooctanoyl-[acp] <=> (3R)-3-Hydroxyoctanoyl-[acyl-carrier protein]. (3R)-3-Hydroxyoctanoyl-[acyl-carrier protein] + NADP+ <=> 3-Oxooctanoyl-[acp] + NADPH + H+ (R04536, EC 1.1.1.100). Catalysed by 3-oxoacyl-[acyl-carrier protein] reductase: 122061346, 122061941, 122076268, 122087444.
Step 11: (3R)-3-Hydroxyoctanoyl-[acyl-carrier protein] <=> trans-Oct-2-enoyl-[acp]. (3R)-3-Hydroxyoctanoyl-[acyl-carrier protein] <=> trans-Oct-2-enoyl-[acp] + H2O (R04537, EC 4.2.1.59). Catalysed by 3-hydroxyacyl-[acyl-carrier-protein] dehydratase: 122073281.
Step 12: trans-Oct-2-enoyl-[acp] <=> Octanoyl-[acp]. Octanoyl-[acp] + NAD+ <=> trans-Oct-2-enoyl-[acp] + NADH + H+ (R04958, EC 1.3.1.9). Catalysed by enoyl-[acyl-carrier protein] reductase I: 122062129, 122088454. Alternatively: Octanoyl-[acp] + NADP+ <=> trans-Oct-2-enoyl-[acp] + NADPH + H+ (R04959, EC 1.3.1.10, 1.3.1.-). Catalysed by enoyl-[acyl-carrier protein] reductase I: 122062129, 122088454; mitochondrial enoyl-[acyl-carrier protein] reductase / trans-2-enoyl-CoA reductase: 122085690.
Step 13: Octanoyl-[acp] + Malonyl-[acyl-carrier protein] => 3-Oxodecanoyl-[acp]. Octanoyl-[acp] + Malonyl-[acyl-carrier protein] <=> 3-Oxodecanoyl-[acp] + CO2 + Acyl-carrier protein (R04960, EC 2.3.1.179). Catalysed by 3-oxoacyl-[acyl-carrier-protein] synthase II: 122058664, 122059485, 122059488, 122066752, 122081174, 122082019, 122083156, 122087973.
Step 14: 3-Oxodecanoyl-[acp] <=> (3R)-3-Hydroxydecanoyl-[acyl-carrier protein]. (3R)-3-Hydroxydecanoyl-[acyl-carrier protein] + NADP+ <=> 3-Oxodecanoyl-[acp] + NADPH (R04534, EC 1.1.1.100). Catalysed by 3-oxoacyl-[acyl-carrier protein] reductase: 122061346, 122061941, 122076268, 122087444.
Step 15: (3R)-3-Hydroxydecanoyl-[acyl-carrier protein] <=> trans-Dec-2-enoyl-[acp]. (3R)-3-Hydroxydecanoyl-[acyl-carrier protein] <=> trans-Dec-2-enoyl-[acp] + H2O (R04535, EC 4.2.1.59). Catalysed by 3-hydroxyacyl-[acyl-carrier-protein] dehydratase: 122073281.
Step 16: trans-Dec-2-enoyl-[acp] <=> Decanoyl-[acp]. Decanoyl-[acp] + NAD+ <=> trans-Dec-2-enoyl-[acp] + NADH + H+ (R04961, EC 1.3.1.9). Catalysed by enoyl-[acyl-carrier protein] reductase I: 122062129, 122088454. Alternatively: Decanoyl-[acp] + NADP+ <=> trans-Dec-2-enoyl-[acp] + NADPH + H+ (R04962, EC 1.3.1.10, 1.3.1.-). Catalysed by enoyl-[acyl-carrier protein] reductase I: 122062129, 122088454; mitochondrial enoyl-[acyl-carrier protein] reductase / trans-2-enoyl-CoA reductase: 122085690.
Step 17: Decanoyl-[acp] + Malonyl-[acyl-carrier protein] => 3-Oxododecanoyl-[acp]. Decanoyl-[acp] + Malonyl-[acyl-carrier protein] <=> 3-Oxododecanoyl-[acp] + CO2 + Acyl-carrier protein (R04963, EC 2.3.1.179). Catalysed by 3-oxoacyl-[acyl-carrier-protein] synthase II: 122058664, 122059485, 122059488, 122066752, 122081174, 122082019, 122083156, 122087973.
Step 18: 3-Oxododecanoyl-[acp] <=> (3R)-3-Hydroxydodecanoyl-[acyl-carrier protein]. (3R)-3-Hydroxydodecanoyl-[acyl-carrier protein] + NADP+ <=> 3-Oxododecanoyl-[acp] + NADPH + H+ (R04964, EC 1.1.1.100). Catalysed by 3-oxoacyl-[acyl-carrier protein] reductase: 122061346, 122061941, 122076268, 122087444.
Step 19: (3R)-3-Hydroxydodecanoyl-[acyl-carrier protein] <=> trans-Dodec-2-enoyl-[acp]. (3R)-3-Hydroxydodecanoyl-[acyl-carrier protein] <=> trans-Dodec-2-enoyl-[acp] + H2O (R04965, EC 4.2.1.59). Catalysed by 3-hydroxyacyl-[acyl-carrier-protein] dehydratase: 122073281.
Step 20: trans-Dodec-2-enoyl-[acp] <=> Dodecanoyl-[acyl-carrier protein]. Dodecanoyl-[acyl-carrier protein] + NAD+ <=> trans-Dodec-2-enoyl-[acp] + NADH + H+ (R04724, EC 1.3.1.9). Catalysed by enoyl-[acyl-carrier protein] reductase I: 122062129, 122088454. Alternatively: Dodecanoyl-[acyl-carrier protein] + NADP+ <=> trans-Dodec-2-enoyl-[acp] + NADPH + H+ (R04725, EC 1.3.1.10, 1.3.1.-). Catalysed by enoyl-[acyl-carrier protein] reductase I: 122062129, 122088454; mitochondrial enoyl-[acyl-carrier protein] reductase / trans-2-enoyl-CoA reductase: 122085690.
Step 21: Dodecanoyl-[acyl-carrier protein] + Malonyl-[acyl-carrier protein] => 3-Oxotetradecanoyl-[acp]. Dodecanoyl-[acyl-carrier protein] + Malonyl-[acyl-carrier protein] <=> 3-Oxotetradecanoyl-[acp] + CO2 + Acyl-carrier protein (R04726, EC 2.3.1.179). Catalysed by 3-oxoacyl-[acyl-carrier-protein] synthase II: 122058664, 122059485, 122059488, 122066752, 122081174, 122082019, 122083156, 122087973.
Step 22: 3-Oxotetradecanoyl-[acp] <=> (3R)-3-Hydroxytetradecanoyl-[acyl-carrier protein]. (3R)-3-Hydroxytetradecanoyl-[acyl-carrier protein] + NADP+ <=> 3-Oxotetradecanoyl-[acp] + NADPH + H+ (R04566, EC 1.1.1.100). Catalysed by 3-oxoacyl-[acyl-carrier protein] reductase: 122061346, 122061941, 122076268, 122087444.
Step 23: (3R)-3-Hydroxytetradecanoyl-[acyl-carrier protein] <=> trans-Tetradec-2-enoyl-[acp]. (3R)-3-Hydroxytetradecanoyl-[acyl-carrier protein] <=> trans-Tetradec-2-enoyl-[acp] + H2O (R04568, EC 4.2.1.59). Catalysed by 3-hydroxyacyl-[acyl-carrier-protein] dehydratase: 122073281.
Step 24: trans-Tetradec-2-enoyl-[acp] <=> Tetradecanoyl-[acp]. Tetradecanoyl-[acp] + NAD+ <=> trans-Tetradec-2-enoyl-[acp] + NADH + H+ (R04966, EC 1.3.1.9). Catalysed by enoyl-[acyl-carrier protein] reductase I: 122062129, 122088454. Alternatively: Tetradecanoyl-[acp] + NADP+ <=> trans-Tetradec-2-enoyl-[acp] + NADPH + H+ (R04967, EC 1.3.1.10, 1.3.1.-). Catalysed by enoyl-[acyl-carrier protein] reductase I: 122062129, 122088454; mitochondrial enoyl-[acyl-carrier protein] reductase / trans-2-enoyl-CoA reductase: 122085690.
Step 25: Tetradecanoyl-[acp] + Malonyl-[acyl-carrier protein] => 3-Oxohexadecanoyl-[acp]. Tetradecanoyl-[acp] + Malonyl-[acyl-carrier protein] <=> 3-Oxohexadecanoyl-[acp] + CO2 + Acyl-carrier protein (R04968, EC 2.3.1.179). Catalysed by 3-oxoacyl-[acyl-carrier-protein] synthase II: 122058664, 122059485, 122059488, 122066752, 122081174, 122082019, 122083156, 122087973.
Step 26: 3-Oxohexadecanoyl-[acp] <=> (3R)-3-Hydroxypalmitoyl-[acyl-carrier protein]. (3R)-3-Hydroxypalmitoyl-[acyl-carrier protein] + NADP+ <=> 3-Oxohexadecanoyl-[acp] + NADPH + H+ (R04543, EC 1.1.1.100). Catalysed by 3-oxoacyl-[acyl-carrier protein] reductase: 122061346, 122061941, 122076268, 122087444.
Step 27: (3R)-3-Hydroxypalmitoyl-[acyl-carrier protein] <=> trans-Hexadec-2-enoyl-[acp]. (3R)-3-Hydroxypalmitoyl-[acyl-carrier protein] <=> trans-Hexadec-2-enoyl-[acp] + H2O (R04544, EC 4.2.1.59). Catalysed by 3-hydroxyacyl-[acyl-carrier-protein] dehydratase: 122073281.
Step 28: trans-Hexadec-2-enoyl-[acp] <=> Hexadecanoyl-[acp]. Hexadecanoyl-[acp] + NAD+ <=> trans-Hexadec-2-enoyl-[acp] + NADH + H+ (R04969, EC 1.3.1.9). Catalysed by enoyl-[acyl-carrier protein] reductase I: 122062129, 122088454. Alternatively: Hexadecanoyl-[acp] + NADP+ <=> trans-Hexadec-2-enoyl-[acp] + NADPH + H+ (R04970, EC 1.3.1.10, 1.3.1.-). Catalysed by enoyl-[acyl-carrier protein] reductase I: 122062129, 122088454; mitochondrial enoyl-[acyl-carrier protein] reductase / trans-2-enoyl-CoA reductase: 122085690.

Fatty acid biosynthesis, initiation (module M00082, complete in this genome):
Step 1: Acetyl-CoA <=> Malonyl-CoA. ATP + Acetyl-CoA + HCO3- <=> ADP + Orthophosphate + Malonyl-CoA (R00742, EC 6.4.1.2). Catalysed by acetyl-CoA carboxylase, biotin carboxylase subunit: 122071688; acetyl-CoA carboxylase carboxyl transferase subunit beta: accD (20832706); acetyl-CoA carboxylase biotin carboxyl carrier protein: 122068458, 122071661, 122077164; acetyl-CoA carboxylase / biotin carboxylase 1: 122072799, 122093940.
Step 2: Malonyl-CoA => Malonyl-[acyl-carrier protein]. Malonyl-CoA + Acyl-carrier protein <=> CoA + Malonyl-[acyl-carrier protein] (R01626, EC 2.3.1.39). Catalysed by [acyl-carrier-protein] S-malonyltransferase: 122087407.
Step 3: From the substrate of step 1: Acetyl-CoA => Acetyl-[acyl-carrier protein]. Reaction R01624. No gene is listed for this step.
Step 4: Acetyl-[acyl-carrier protein] + Malonyl-[acyl-carrier protein] => Acetoacetyl-[acp]. Reaction R04355 (122058664, 122059485, 122059488, 122066752, 122081174, 122082019, 122083156, 122087973), as in step 1 of module M00083.
  Alternative to steps 3-4: Acetyl-CoA + Malonyl-[acyl-carrier protein] => Acetoacetyl-[acp]. Acetyl-CoA + Malonyl-[acyl-carrier protein] <=> Acetoacetyl-[acp] + CoA + CO2 (R10707, EC 2.3.1.180). Catalysed by 3-oxoacyl-[acyl-carrier-protein] synthase III: 122081390, 122087396.

Further reactions:
  Hexadecanoic acid => Palmitoyl-CoA. ATP + Hexadecanoic acid + CoA <=> AMP + Palmitoyl-CoA + Diphosphate (R01280, EC 6.2.1.3). Catalysed by long-chain-fatty-acid---CoA ligase: 122061799, 122064539, 122068712, 122074473, 122081164, 122082389, 122091422, 122094040.
  Acyl-[acyl-carrier protein] + Malonyl-[acyl-carrier protein] => 3-Oxoacyl-[acyl-carrier protein]. Acyl-[acyl-carrier protein] + Malonyl-[acyl-carrier protein] <=> 3-Oxoacyl-[acyl-carrier protein] + CO2 + Acyl-carrier protein (R02768, EC 2.3.1.179). Catalysed by 3-oxoacyl-[acyl-carrier-protein] synthase II: 122058664, 122059485, 122059488, 122066752, 122081174, 122082019, 122083156, 122087973.
  3-Oxoacyl-[acyl-carrier protein] <=> (3R)-3-Hydroxyacyl-[acyl-carrier protein]. (3R)-3-Hydroxyacyl-[acyl-carrier protein] + NADP+ <=> 3-Oxoacyl-[acyl-carrier protein] + NADPH + H+ (R02767, EC 1.1.1.100). Catalysed by 3-oxoacyl-[acyl-carrier protein] reductase: 122061346, 122061941, 122076268, 122087444.
  (3R)-3-Hydroxyacyl-[acyl-carrier protein] <=> trans-2,3-Dehydroacyl-[acyl-carrier protein]. (3R)-3-Hydroxyacyl-[acyl-carrier protein] <=> trans-2,3-Dehydroacyl-[acyl-carrier protein] + H2O (R10208, EC 4.2.1.59). Catalysed by 3-hydroxyacyl-[acyl-carrier-protein] dehydratase: 122073281.
  trans-2,3-Dehydroacyl-[acyl-carrier protein] <=> Acyl-[acyl-carrier protein]. Acyl-[acyl-carrier protein] + NAD+ <=> trans-2,3-Dehydroacyl-[acyl-carrier protein] + NADH + H+ (R01403, EC 1.3.1.9). Catalysed by enoyl-[acyl-carrier protein] reductase I: 122062129, 122088454.
  trans-2,3-Dehydroacyl-[acyl-carrier protein] <=> Acyl-[acyl-carrier protein]. Acyl-[acyl-carrier protein] + NADP+ <=> trans-2,3-Dehydroacyl-[acyl-carrier protein] + NADPH + H+ (R01404, EC 1.3.1.10, 1.3.1.-). Catalysed by enoyl-[acyl-carrier protein] reductase I: 122062129, 122088454; mitochondrial enoyl-[acyl-carrier protein] reductase / trans-2-enoyl-CoA reductase: 122085690.
  Hexadecanoyl-[acp] + Malonyl-[acyl-carrier protein] => 3-Oxostearoyl-[acp]. Hexadecanoyl-[acp] + Malonyl-[acyl-carrier protein] <=> 3-Oxostearoyl-[acp] + Acyl-carrier protein + CO2 (R07762, EC 2.3.1.179). Catalysed by 3-oxoacyl-[acyl-carrier-protein] synthase II: 122058664, 122059485, 122059488, 122066752, 122081174, 122082019, 122083156, 122087973.
  3-Oxostearoyl-[acp] <=> (3R)-3-Hydroxyoctadecanoyl-[acyl-carrier protein]. 3-Oxostearoyl-[acp] + NADPH + H+ <=> (3R)-3-Hydroxyoctadecanoyl-[acyl-carrier protein] + NADP+ (R07763, EC 1.1.1.100). Catalysed by 3-oxoacyl-[acyl-carrier protein] reductase: 122061346, 122061941, 122076268, 122087444.
  (3R)-3-Hydroxyoctadecanoyl-[acyl-carrier protein] <=> (2E)-Octadecenoyl-[acp]. (3R)-3-Hydroxyoctadecanoyl-[acyl-carrier protein] <=> (2E)-Octadecenoyl-[acp] + H2O (R07764, EC 2.3.1.-, 4.2.1.-). Catalysed by 3-hydroxyacyl-[acyl-carrier-protein] dehydratase: 122073281.
  (2E)-Octadecenoyl-[acp] <=> Octadecanoyl-[acyl-carrier protein]. (2E)-Octadecenoyl-[acp] + NADH + H+ <=> Octadecanoyl-[acyl-carrier protein] + NAD+ (R07765, EC 1.3.1.9). Catalysed by enoyl-[acyl-carrier protein] reductase I: 122062129, 122088454.
  Octadecanoyl-[acyl-carrier protein] => Oleoyl-[acyl-carrier protein]. Octadecanoyl-[acyl-carrier protein] + 2 Reduced ferredoxin + Oxygen + 2 H+ <=> Oleoyl-[acyl-carrier protein] + 2 Oxidized ferredoxin + 2 H2O (R03370, EC 1.14.19.2). Catalysed by acyl-[acyl-carrier protein] desaturase: 122067195, 122067532, 122075217, 122076150, 122076302, 122076956, 122076957, 122078774, 122078940, 122078997, 122079051, 122080033, 122080039, 122080058, 122091607, 122092898, 122093487.
  Oleoyl-[acyl-carrier protein] => (9Z)-Octadecenoic acid. Oleoyl-[acyl-carrier protein] + H2O <=> Acyl-carrier protein + (9Z)-Octadecenoic acid (R02814, EC 3.1.2.14). Catalysed by fatty acyl-ACP thioesterase A: 122063453, 122066294, 122088148, 122088704, 122091468.
  Octadecanoyl-[acyl-carrier protein] => Octadecanoic acid. Octadecanoyl-[acyl-carrier protein] + H2O <=> Acyl-carrier protein + Octadecanoic acid (R08163, EC 3.1.2.14). Catalysed by fatty acyl-ACP thioesterase A: 122063453, 122066294, 122088148, 122088704, 122091468.
  Octanoyl-[acp] => Octanoic acid. Octanoyl-[acp] + H2O <=> Acyl-carrier protein + Octanoic acid (R08157, EC 3.1.2.21). Catalysed by fatty acyl-ACP thioesterase B: 122057040, 122057929, 122062163, 122075561, 122080762, 122080975, 122082115.
  Decanoyl-[acp] => Decanoic acid. Decanoyl-[acp] + H2O <=> Acyl-carrier protein + Decanoic acid (R08158, EC 3.1.2.21). Catalysed by fatty acyl-ACP thioesterase B: 122057040, 122057929, 122062163, 122075561, 122080762, 122080975, 122082115.
  Dodecanoyl-[acyl-carrier protein] => Dodecanoic acid. Dodecanoyl-[acyl-carrier protein] + H2O <=> Acyl-carrier protein + Dodecanoic acid (R04014, EC 3.1.2.14, 3.1.2.21). Catalysed by fatty acyl-ACP thioesterase B: 122057040, 122057929, 122062163, 122075561, 122080762, 122080975, 122082115.
  Tetradecanoyl-[acp] => Tetradecanoic acid. Tetradecanoyl-[acp] + H2O <=> Acyl-carrier protein + Tetradecanoic acid (R08159, EC 3.1.2.14). Catalysed by fatty acyl-ACP thioesterase B: 122057040, 122057929, 122062163, 122075561, 122080762, 122080975, 122082115.
  Hexadecanoyl-[acp] => Hexadecanoic acid. Hexadecanoyl-[acp] + H2O <=> Acyl-carrier protein + Hexadecanoic acid (R01706, EC 3.1.2.14). Catalysed by fatty acyl-ACP thioesterase B: 122057040, 122057929, 122062163, 122075561, 122080762, 122080975, 122082115.
  Hexadecanoyl-[acp] => Hexadecenoyl-[acyl-carrier protein]. Hexadecanoyl-[acp] + 2 Reduced ferredoxin + Oxygen + 2 H+ <=> Hexadecenoyl-[acyl-carrier protein] + 2 Oxidized ferredoxin + 2 H2O (R08161, EC 1.14.19.2). Catalysed by acyl-[acyl-carrier protein] desaturase: 122067195, 122067532, 122075217, 122076150, 122076302, 122076956, 122076957, 122078774, 122078940, 122078997, 122079051, 122080033, 122080039, 122080058, 122091607, 122092898, 122093487.
  Hexadecenoyl-[acyl-carrier protein] => (9Z)-Hexadecenoic acid. Hexadecenoyl-[acyl-carrier protein] + H2O <=> Acyl-carrier protein + (9Z)-Hexadecenoic acid (R08162, EC 3.1.2.14). Catalysed by fatty acyl-ACP thioesterase A: 122063453, 122066294, 122088148, 122088704, 122091468.
  Long-chain fatty acid => Long-chain acyl-CoA. ATP + Long-chain fatty acid + CoA <=> AMP + Diphosphate + Long-chain acyl-CoA (R00390, EC 6.2.1.3). Catalysed by long-chain-fatty-acid---CoA ligase: 122061799, 122064539, 122068712, 122074473, 122081164, 122082389, 122091422, 122094040.
  Malonate => Malonyl-CoA. ATP + Malonate + CoA <=> AMP + Diphosphate + Malonyl-CoA (R12300, EC 6.2.1.76, 6.2.1.-). Catalysed by malonyl-CoA/methylmalonyl-CoA synthetase: 122077282.
  Long-chain acyl-[acyl-carrier protein] => Long-chain fatty acid. Long-chain acyl-[acyl-carrier protein] + H2O <=> Acyl-carrier protein + Long-chain fatty acid (R12329, EC 3.1.2.14, 3.1.2.21). Catalysed by fatty acyl-ACP thioesterase B: 122057040, 122057929, 122062163, 122075561, 122080762, 122080975, 122082115; fatty acyl-ACP thioesterase A: 122063453, 122066294, 122088148, 122088704, 122091468.

Other genes on the map:
  122062896: acetyl-coenzyme
  122079463: acetyl-coenzyme
  122081767: acetyl-coenzyme
  122064672: acyl carrier protein-like [K03955]
  122068312: uncharacterized protein LOC122068312 [K03955]
  122079573: acyl carrier protein 2, mitochondrial-like isoform X1 [K03955]
  122081205: acyl carrier protein 1, mitochondrial-like [K03955]
  122083624: acyl carrier protein 1, mitochondrial-like [K03955]
  122086377: acyl carrier protein 2, mitochondrial-like [K03955]
  122093804: acyl carrier protein 3, mitochondrial [K03955]

Modules complete in this genome:
  beta-Oxidation, acyl-CoA synthesis (M00086)
  Fatty acid biosynthesis, initiation (M00082)
  Fatty acid biosynthesis, elongation (M00083)
